EMBL GEMs Lutibacter oricola DSM 24956: Transport, Outer Membrane Porin
Organism: Lutibacter oricola DSM 24956
59 reactions and 3 genes.
The model file names no subsystems; reactions are grouped by the subsystem or pathway that their identifiers have in BiGG, VMH, KEGG or MetaCyc, so a group may be only a fragment of its pathway.

1. LalaDgluMdap (tripeptide) transport via diffusion (extracellular to periplasm) (3PEPTtex)
   L-alanine-D-glutamate-meso-2,6-diaminoheptanedioate [extracellular space] <-> L-alanine-D-glutamate-meso-2,6-diaminoheptanedioate [periplasm]

2. LalaDgluMdapDala (pentapeptide) transport via diffusion (extracellular to periplasm) (4PEPTtex)
   L-alanine-D-glutamate-meso-2,6-diaminoheptanedioate-D-alanine [extracellular space] <-> L-alanine-D-glutamate-meso-2,6-diaminoheptanedioate-D-alanine [periplasm]

3. Acetate transport via diffusion (extracellular to periplasm) (ACtex)
   Acetate [extracellular space] <-> Acetate [periplasm]
   Genes: WP_090119922.1 or WP_090124170.1

4. Adenine transport via diffusion (extracellular to periplasm) (ADEtex)
   Adenine [extracellular space] <-> Adenine [periplasm]

5. D-alanyl-D-alanine (DalaDala) transport via diffusion (extracellular to periplasm) (ALAALAtex)
   D-Alanyl-D-alanine [extracellular space] <-> D-Alanyl-D-alanine [periplasm]

6. GlcNAc-anhMurNAc transport via diffusion (extracellular to periplasm) (ANHGMtex)
   N-Acetyl-D-glucosamine(anhydrous)N-Acetylmuramic acid [extracellular space] <-> N-Acetyl-D-glucosamine(anhydrous)N-Acetylmuramic acid [periplasm]

7. Arsenite transport via diffusion (extracellular to periplasm) (ASO3tex)
   Arsenite [extracellular space] <-> Arsenite [periplasm]

8. Butyrate transport via diffusion (extracellular to periplasm) (BUTtex)
   Butyrate (n-C4:0) [extracellular space] <-> Butyrate (n-C4:0) [periplasm]
   Genes: WP_090119922.1 or WP_090124170.1

9. Calcium (Ca+2) transport via diffusion (extracellular to periplasm) (CA2tex), EC 3.6.3.8
   Calcium [extracellular space] <-> Calcium [periplasm]
   Genes: WP_090119922.1 or WP_090124170.1

10. Cadmium (Cd+2) transport via diffusion (extracellular to periplasm) (CD2tex)
   Cadmium [extracellular space] <-> Cadmium [periplasm]
   Genes: WP_090119922.1 or WP_090124170.1

11. Chloride (Cl-1) transport via diffusion (extracellular to periplasm) (CLtex)
   Chloride [extracellular space] <-> Chloride [periplasm]
   Genes: WP_090119922.1 or WP_090124170.1

12. CO2 transport via diffusion (extracellular to periplasm) (CO2tex)
   CO2 [extracellular space] <-> CO2 [periplasm]
   Genes: WP_090119922.1 or WP_090124170.1

13. Cobalt (Co+2) transport via diffusion (extracellular to periplasm) (COBALT2tex)
   Co2+ [extracellular space] <-> Co2+ [periplasm]
   Genes: WP_090119922.1 or WP_090124170.1

14. Copper (Cu+2) transport via diffusion (extracellular to periplasm) (CU2tex)
   Cu2+ [extracellular space] <-> Cu2+ [periplasm]
   Genes: WP_090119922.1 or WP_090124170.1

15. D-Alanine transport via diffusion (extracellular to periplasm) (DALAtex)
   D-Alanine [extracellular space] <-> D-Alanine [periplasm]

16. Ethanol transport via diffusion (extracellular to periplasm) (ETOHtex)
   Ethanol [extracellular space] <-> Ethanol [periplasm]
   Genes: WP_090119922.1 or WP_090124170.1

17. Iron (II) transport via diffusion (extracellular to periplasm) (FE2tex)
   Fe2+ [extracellular space] <-> Fe2+ [periplasm]
   Genes: WP_090119922.1 or WP_090124170.1

18. Formate transport via diffusion (extracellular to periplasm) (FORtex)
   Formate [extracellular space] <-> Formate [periplasm]
   Genes: WP_090119922.1 or WP_090124170.1

19. D-fructose transport via diffusion (extracellular to periplasm) (FRUtex)
   D-Fructose [extracellular space] <-> D-Fructose [periplasm]

20. L-fucose transport via diffusion (extracellular to periplasm) (FUCtex)
   L-Fucose [extracellular space] <-> L-Fucose [periplasm]

21. D-glucose 1-phosphate transport via diffusion (G1Ptex)
   D-Glucose 1-phosphate [extracellular space] <-> D-Glucose 1-phosphate [periplasm]

22. Glycero-3-phosphoethanolamine transport via diffusion (extracellular to periplasm) (G3PEtex)
   Sn-Glycero-3-phosphoethanolamine [extracellular space] <-> Sn-Glycero-3-phosphoethanolamine [periplasm]

23. D-galactose 1-phosphate transport via diffusion (extracellular to periplasm) (GAL1Ptex)
   Alpha-D-Galactose 1-phosphate [extracellular space] <-> Alpha-D-Galactose 1-phosphate [periplasm]

24. D-galacturonate transport via diffusion (extracellular to periplasm) (GALURtex)
   D-Galacturonate [extracellular space] <-> D-Galacturonate [periplasm]
   Genes: WP_090119922.1 or WP_090124170.1

25. D-glucuronat transport via diffusion (extracellular to periplasm) (GLCURtex)
   D-Glucuronate [extracellular space] <-> D-Glucuronate [periplasm]
   Genes: WP_090119922.1 or WP_090124170.1

26. L-glutamine transport via diffusion (extracellular to periplasm) (GLNtex)
   L-Glutamine [extracellular space] <-> L-Glutamine [periplasm]

27. Glycerol transport via diffusion (extracellular to periplasm) (GLYCtex)
   Glycerol [extracellular space] <-> Glycerol [periplasm]
   Genes: WP_090119922.1 or WP_090124170.1

28. H2O transport via diffusion (extracellular to periplasm) (H2Otex)
   H2O [extracellular space] <-> H2O [periplasm]
   Genes: WP_090119922.1 or WP_090124170.1 or WP_090125943.1 (can also be spontaneous)

29. H2s transport via diffusion (extracellular to periplasm) (H2Stex)
   Hydrogen sulfide [extracellular space] <-> Hydrogen sulfide [periplasm]

30. Hydrogen transport via diffusion (extracellular to periplasm) (H2tex)
   H2 [extracellular space] <-> H2 [periplasm]
   Genes: WP_090119922.1 or WP_090124170.1

31. Proton transport via diffusion (extracellular to periplasm) (Htex)
   H+ [extracellular space] <-> H+ [periplasm]
   Genes: WP_090119922.1 or WP_090124170.1

32. Hypoxanthine transport via diffusion (extracellular to periplasm) (HYXNtex)
   Hypoxanthine [extracellular space] <-> Hypoxanthine [periplasm]
   Genes: WP_090119922.1 or WP_090124170.1

33. L-isoleucine transport via diffusion (extracellular to periplasm) (ILEtex)
   L-Isoleucine [extracellular space] <-> L-Isoleucine [periplasm]
   Genes: WP_090119922.1 or WP_090124170.1

34. Inositol transport via diffusion (extracellular to periplasm) (INSTtex)
   Myo-Inositol [extracellular space] <-> Myo-Inositol [periplasm]

35. Potassium transport via diffusion (extracellular to periplasm) (Ktex)
   Potassium [extracellular space] <-> Potassium [periplasm]
   Genes: WP_090119922.1 or WP_090124170.1

36. L-alanyl-L-glutamate transport via diffusion (extracellular to periplasm) (LALALGLUtex)
   L-alanine-L-glutamate [extracellular space] <-> L-alanine-L-glutamate [periplasm]

37. Lactose transport via diffusion (extracellular to periplasm) (LCTStex)
   Lactose [extracellular space] <-> Lactose [periplasm]

38. L-leucine transport via diffusion (extracellular to periplasm) (LEUtex)
   L-Leucine [extracellular space] <-> L-Leucine [periplasm]
   Genes: WP_090119922.1 or WP_090124170.1

39. L-lysine transport via diffusion (extracellular to periplasm) (LYStex)
   L-Lysine [extracellular space] <-> L-Lysine [periplasm]
   Genes: WP_090119922.1 or WP_090124170.1

40. Methanol transport via diffusion (extracellular to periplasm) (MEOHtex)
   Methanol [extracellular space] <-> Methanol [periplasm]
   Genes: WP_090119922.1 or WP_090124170.1

41. Magnesium (Mg+2) transport via diffusion (extracellular to periplasm) (MG2tex)
   Magnesium [extracellular space] <-> Magnesium [periplasm]
   Genes: WP_090119922.1 or WP_090124170.1

42. Manganese (Mn+2) transport via diffusion (extracellular to periplasm) (MNtex)
   Mn2+ [extracellular space] <-> Mn2+ [periplasm]
   Genes: WP_090119922.1 or WP_090124170.1

43. Sodium transport via diffusion (extracellular to periplasm) (NAtex)
   Sodium [extracellular space] <-> Sodium [periplasm]
   Genes: WP_090119922.1 or WP_090124170.1

44. Ammonia transport via diffusion (extracellular to periplasm) (NH4tex)
   Ammonium [extracellular space] <-> Ammonium [periplasm]
   Genes: WP_090119922.1 or WP_090124170.1 (can also be spontaneous)

45. Nickel transport via diffusion (extracellular to periplasm) (NI2tex)
   Nickel [extracellular space] <-> Nickel [periplasm]
   Genes: WP_090119922.1 or WP_090124170.1

46. Nitrite transport via diffusion (extracellular to periplasm) (NO2tex)
   Nitrite [extracellular space] <-> Nitrite [periplasm]
   Genes: WP_090119922.1 or WP_090124170.1

47. Nitrate transport via diffusion (extracellular to periplasm) (NO3tex)
   Nitrate [extracellular space] <-> Nitrate [periplasm]
   Genes: WP_090119922.1 or WP_090124170.1

48. Phosphate transport via diffusion (extracellular to periplasm) (PItex)
   Phosphate [extracellular space] <-> Phosphate [periplasm]
   Genes: WP_090119922.1 or WP_090124170.1

49. Propionate transport via diffusion (PPAtex)
   Propionate (n-C3:0) [extracellular space] <-> Propionate (n-C3:0) [periplasm]
   Genes: WP_090119922.1 or WP_090124170.1

50. L-Prolinylglycine transport via diffusion (extracellular to periplasm) (PROGLYtex)
   L-Prolinylglycine [extracellular space] <-> L-Prolinylglycine [periplasm]

51. Pyruvate transport via diffusion (extracellular to periplasm) (PYRtex)
   Pyruvate [extracellular space] <-> Pyruvate [periplasm]
   Genes: WP_090119922.1 or WP_090124170.1

52. Sulfite transport via diffusion (extracellular to periplasm) (SO3tex)
   Sulfite [extracellular space] <-> Sulfite [periplasm]
   Genes: WP_090119922.1 or WP_090124170.1

53. Sulfate transport via diffusion (extracellular to periplasm) (SO4tex)
   Sulfate [extracellular space] <-> Sulfate [periplasm]
   Genes: WP_090119922.1 or WP_090124170.1

54. D-tartrate transport via diffusion (extracellular to periplasm) (TARTRDtex)
   D-tartrate [extracellular space] <-> D-tartrate [periplasm]

55. Taurine transport via diffusion (extracellular to periplasm) (TAURtex)
   Taurine [extracellular space] <-> Taurine [periplasm]
   Genes: WP_090119922.1 or WP_090124170.1

56. Thiosulfate transport via diffusion (extracellular to periplasm) (TSULtex)
   Thiosulfate [extracellular space] <-> Thiosulfate [periplasm]
   Genes: WP_090119922.1 or WP_090124170.1

57. L-valine transport via diffusion (extracellular to periplasm) (VALtex)
   L-Valine [extracellular space] <-> L-Valine [periplasm]
   Genes: WP_090119922.1 or WP_090124170.1

58. D-xylose transport via diffusion (extracellular to periplasm) (XYLtex)
   D-Xylose [extracellular space] <-> D-Xylose [periplasm]

59. Zinc (Zn+2) transport via diffusion (extracellular to periplasm) (Zn2tex)
   Zinc [extracellular space] <-> Zinc [periplasm]
   Genes: WP_090119922.1 or WP_090124170.1

Genes: WP_090119922.1, WP_090124170.1, WP_090125943.1